Purine salvage in Acidianus hospitalis W1

Genome GCF_000213215.1 (Crenarchaeota); 4 of 5 orthologous groups present.

- DeoD, Purine-nucleoside phosphorylase (COG0813; EC 2.4.2.1): AHOS_RS08090 (WP_013776355.1, 230 aa)
- XapA, Purine nucleoside phosphorylase (COG0005; EC 2.4.2.1): AHOS_RS11085 (WP_013776929.1, 269 aa)
- Apt, Adenine/guanine phosphoribosyltransferases (COG0503; EC 2.4.2.7): AHOS_RS03885 (WP_013775560.1, 237 aa)
- Hpt1, Hypoxanthine phosphoribosyltransferase (COG2236; EC  2.4.2.8;EC 2.4.2.22): AHOS_RS11080 (WP_013776928.1, 206 aa), AHOS_RS11445 (WP_013777001.1, 173 aa)
Not found in this genome: HptA (COG0634)
